Organism: Corynebacterium diphtheriae NCTC11397, genome GCF_001457455.1 (Actinomycetota); 7 of 12 orthologous groups of one pathway present.

- ribA, GTP cyclohydrolase II (COG0807; EC 3.5.4.25): AT687_RS06370 (WP_042382229.1, 422 aa)
- RibD1, Diaminohydroxyphosphoribosylaminopyrimidine deaminase (COG0117; EC 3.5.4.26): AT687_RS06380 (WP_227889281.1, 362 aa)
- RibD2, 5-amino-6-(5-phosphoribosylamino)uracil reductase (COG1985; EC 1.1.1.193): AT687_RS06380 (WP_227889281.1, 362 aa), AT687_RS06825 (WP_014308389.1, 265 aa)
- RibB, 3,4-dihydroxy-2-butanone 4-phosphate synthase (COG0108; EC 4.1.99.12): AT687_RS06370 (WP_042382229.1, 422 aa)
- RibE, 6,7-dimethyl-8-ribityllumazine synthase (COG0054; EC 2.5.1.78): AT687_RS06365 (WP_003851610.1, 155 aa)
- RibC, Riboflavin synthase (COG0307; EC 2.5.1.9): AT687_RS06375 (WP_014319118.1, 202 aa)
- RibF1, FAD synthase (COG0196; EC 2.7.7.2): AT687_RS07190 (WP_014307014.1, 323 aa)
Not found in this genome: gch3 (COG2429), ArfB (COG1402), RibCA (COG1731), RifK (COG1339), RibL (COG0615)

Pathway or system: Riboflavin/FAD biosynthesis.
